Organism: Gallus gallus

Ligands in cell-cell communication lists:
BF2: listed by ConnectomeDB2025; inferred from the human pair; PMID 10809759, 21645925
MHCY6: listed by ConnectomeDB2025; inferred from the human pair; PMID 10809759

Receptor: CD8A